[NiFe] hydrogenase maturation in Mycobacterium lacus

Class: Protein modification. Proteins placed by automatic annotation (unreviewed entries).

Member. Genes: hypF (MLAC_27830, A0A1X1XMM3)
  C-terminal L-cysteinyl-[HypE protein] + carbamoyl phosphate + ATP + H2O = C-terminal S-carboxamide-L-cysteinyl-[HypE protein] + AMP + phosphate + diphosphate + H(+) [RHEA:55636]
